Organism: Citrus sinensis
Source: PlantRegMap
Method: promoter scan with the factor's binding motif, no further support

Genes with the motif in their promoter (1365):
orange1.1g016311m.g, orange1.1g019514m.g, orange1.1g040729m.g, orange1.1g001285m.g, orange1.1g022424m.g, orange1.1g033764m.g, orange1.1g048574m.g, orange1.1g014177m.g, orange1.1g044526m.g, orange1.1g011574m.g, orange1.1g017046m.g, orange1.1g044625m.g, orange1.1g021851m.g, orange1.1g019839m.g, orange1.1g021778m.g, orange1.1g022352m.g, orange1.1g028363m.g, orange1.1g019104m.g, orange1.1g012142m.g, orange1.1g043165m.g, orange1.1g046370m.g, orange1.1g011768m.g, orange1.1g008571m.g, orange1.1g038938m.g, orange1.1g021714m.g,
orange1.1g007320m.g, orange1.1g046550m.g, orange1.1g018267m.g, orange1.1g018992m.g, orange1.1g048713m.g, orange1.1g018194m.g, orange1.1g010325m.g, orange1.1g003157m.g, orange1.1g004536m.g, orange1.1g007182m.g, orange1.1g044630m.g, orange1.1g026039m.g, orange1.1g042553m.g, orange1.1g043467m.g, orange1.1g019479m.g, orange1.1g038560m.g, orange1.1g041049m.g, orange1.1g017166m.g, orange1.1g010116m.g, orange1.1g019551m.g, orange1.1g006793m.g, orange1.1g030950m.g, orange1.1g035291m.g, orange1.1g021190m.g, orange1.1g015454m.g,
orange1.1g039097m.g, orange1.1g039186m.g, orange1.1g002146m.g, orange1.1g003994m.g, orange1.1g008301m.g, orange1.1g033023m.g, orange1.1g028299m.g, orange1.1g036897m.g, orange1.1g002895m.g, orange1.1g020820m.g, orange1.1g013264m.g, orange1.1g011872m.g, orange1.1g014367m.g, orange1.1g046843m.g, orange1.1g004829m.g, orange1.1g000376m.g, orange1.1g000452m.g, orange1.1g026312m.g, orange1.1g009287m.g, orange1.1g025594m.g, orange1.1g044984m.g, orange1.1g021820m.g, orange1.1g005713m.g, orange1.1g039242m.g, orange1.1g030448m.g,
orange1.1g043702m.g, orange1.1g013222m.g, orange1.1g000329m.g, orange1.1g029232m.g, orange1.1g048382m.g, orange1.1g043863m.g, orange1.1g007114m.g, orange1.1g029736m.g, orange1.1g021283m.g, orange1.1g007618m.g, orange1.1g001799m.g, orange1.1g039555m.g, orange1.1g030909m.g, orange1.1g040608m.g, orange1.1g026645m.g, orange1.1g009607m.g, orange1.1g046288m.g, orange1.1g022597m.g, orange1.1g024147m.g, orange1.1g030344m.g, orange1.1g010192m.g, orange1.1g015397m.g, orange1.1g009544m.g, orange1.1g046184m.g, orange1.1g033057m.g,
orange1.1g018573m.g, orange1.1g013332m.g, orange1.1g000754m.g, orange1.1g001413m.g, orange1.1g018088m.g, orange1.1g000801m.g, orange1.1g031871m.g, orange1.1g006132m.g, orange1.1g002819m.g, orange1.1g028172m.g, orange1.1g022562m.g, orange1.1g021856m.g, orange1.1g014660m.g, orange1.1g042317m.g, orange1.1g010307m.g, orange1.1g014216m.g, orange1.1g015598m.g, orange1.1g033901m.g, orange1.1g032103m.g, orange1.1g009527m.g, orange1.1g013443m.g, orange1.1g040513m.g, orange1.1g022221m.g, orange1.1g032302m.g, orange1.1g002139m.g,
orange1.1g012307m.g, orange1.1g029306m.g, orange1.1g028150m.g, orange1.1g041129m.g, orange1.1g047186m.g, orange1.1g043029m.g, orange1.1g024547m.g, orange1.1g027165m.g, orange1.1g032752m.g, orange1.1g005810m.g, orange1.1g038014m.g, orange1.1g010092m.g, orange1.1g047734m.g, orange1.1g031610m.g, orange1.1g021911m.g, orange1.1g044049m.g, orange1.1g037484m.g, orange1.1g026210m.g, orange1.1g007374m.g, orange1.1g006820m.g, orange1.1g001162m.g, orange1.1g035165m.g, orange1.1g035643m.g, orange1.1g017010m.g, orange1.1g047450m.g,
orange1.1g012970m.g, orange1.1g041353m.g, orange1.1g022289m.g, orange1.1g013549m.g, orange1.1g038251m.g, orange1.1g032633m.g, orange1.1g022140m.g, orange1.1g011578m.g, orange1.1g006860m.g, orange1.1g043609m.g, orange1.1g009268m.g, orange1.1g034429m.g, orange1.1g028863m.g, orange1.1g045983m.g, orange1.1g017895m.g, orange1.1g014353m.g, orange1.1g025363m.g, orange1.1g032618m.g, orange1.1g012363m.g, orange1.1g012179m.g, orange1.1g033412m.g, orange1.1g026096m.g, orange1.1g014854m.g, orange1.1g032330m.g, orange1.1g006971m.g,
orange1.1g011394m.g, orange1.1g016205m.g, orange1.1g035305m.g, orange1.1g007960m.g, orange1.1g020613m.g, orange1.1g044048m.g, orange1.1g020291m.g, orange1.1g006378m.g, orange1.1g044066m.g, orange1.1g005920m.g, orange1.1g047519m.g, orange1.1g016160m.g, orange1.1g011821m.g, orange1.1g005574m.g, orange1.1g017965m.g, orange1.1g010561m.g, orange1.1g033081m.g, orange1.1g012231m.g, orange1.1g023736m.g, orange1.1g021738m.g, orange1.1g047971m.g, orange1.1g024653m.g, orange1.1g010896m.g, orange1.1g042649m.g, orange1.1g034141m.g,
orange1.1g007851m.g, orange1.1g033004m.g, orange1.1g004033m.g, orange1.1g023114m.g, orange1.1g022821m.g, orange1.1g001466m.g, orange1.1g041217m.g, orange1.1g022553m.g, orange1.1g017963m.g, orange1.1g013389m.g, orange1.1g019345m.g, orange1.1g029735m.g, orange1.1g031795m.g, orange1.1g022834m.g, orange1.1g047476m.g, orange1.1g021241m.g, orange1.1g038247m.g, orange1.1g009250m.g, orange1.1g042883m.g, orange1.1g032494m.g, orange1.1g027093m.g, orange1.1g025464m.g, orange1.1g029127m.g, orange1.1g047420m.g, orange1.1g023424m.g,
orange1.1g041878m.g, orange1.1g007532m.g, orange1.1g040222m.g, orange1.1g025290m.g, orange1.1g013990m.g, orange1.1g035879m.g, orange1.1g023487m.g, orange1.1g008441m.g, orange1.1g011752m.g, orange1.1g038013m.g, orange1.1g010234m.g, orange1.1g025946m.g, orange1.1g037520m.g, orange1.1g019035m.g, orange1.1g007197m.g, orange1.1g012625m.g, orange1.1g046610m.g, orange1.1g041200m.g, orange1.1g019011m.g, orange1.1g003458m.g, orange1.1g041508m.g, orange1.1g002352m.g, orange1.1g048048m.g, orange1.1g000507m.g, orange1.1g043714m.g,
orange1.1g001297m.g, orange1.1g048354m.g, orange1.1g003973m.g, orange1.1g032151m.g, orange1.1g011817m.g, orange1.1g042640m.g, orange1.1g026269m.g, orange1.1g015722m.g, orange1.1g043957m.g, orange1.1g017611m.g, orange1.1g013011m.g, orange1.1g039695m.g, orange1.1g032421m.g, orange1.1g037631m.g, orange1.1g001056m.g, orange1.1g048543m.g, orange1.1g035437m.g, orange1.1g046907m.g, orange1.1g023698m.g, orange1.1g038638m.g, orange1.1g018142m.g, orange1.1g010941m.g, orange1.1g012654m.g, orange1.1g015229m.g, orange1.1g000928m.g,
orange1.1g027214m.g, orange1.1g005579m.g, orange1.1g012855m.g, orange1.1g038215m.g, orange1.1g003638m.g, orange1.1g046015m.g, orange1.1g047551m.g, orange1.1g021316m.g, orange1.1g036378m.g, orange1.1g007251m.g, orange1.1g020394m.g, orange1.1g029104m.g, orange1.1g042597m.g, orange1.1g003719m.g, orange1.1g035826m.g, orange1.1g003442m.g, orange1.1g013722m.g, orange1.1g011189m.g, orange1.1g029313m.g, orange1.1g039571m.g, orange1.1g037813m.g, orange1.1g029270m.g, orange1.1g039424m.g, orange1.1g017146m.g, orange1.1g038229m.g,
orange1.1g006252m.g, orange1.1g032447m.g, orange1.1g008061m.g, orange1.1g003977m.g, orange1.1g032153m.g, orange1.1g000495m.g, orange1.1g040253m.g, orange1.1g019366m.g, orange1.1g048641m.g, orange1.1g005129m.g, orange1.1g043355m.g, orange1.1g013839m.g, orange1.1g045136m.g, orange1.1g032539m.g, orange1.1g036628m.g, orange1.1g028369m.g, orange1.1g041017m.g, orange1.1g033212m.g, orange1.1g024067m.g, orange1.1g015066m.g, orange1.1g027762m.g, orange1.1g034381m.g, orange1.1g018103m.g, orange1.1g016512m.g, orange1.1g013239m.g,
orange1.1g043736m.g, orange1.1g045941m.g, orange1.1g032230m.g, orange1.1g028792m.g, orange1.1g025624m.g, orange1.1g030361m.g, orange1.1g012370m.g, orange1.1g005001m.g, orange1.1g023190m.g, orange1.1g038477m.g, orange1.1g027567m.g, orange1.1g001952m.g, orange1.1g044355m.g, orange1.1g032061m.g, orange1.1g010432m.g, orange1.1g040323m.g, orange1.1g012205m.g, orange1.1g034402m.g, orange1.1g044673m.g, orange1.1g034097m.g, orange1.1g034819m.g, orange1.1g046456m.g, orange1.1g031651m.g, orange1.1g033956m.g, orange1.1g014800m.g,
orange1.1g007469m.g, orange1.1g023790m.g, orange1.1g016226m.g, orange1.1g002256m.g, orange1.1g046513m.g, orange1.1g002071m.g, orange1.1g011823m.g, orange1.1g047362m.g, orange1.1g035181m.g, orange1.1g018375m.g, orange1.1g028704m.g, orange1.1g048232m.g, orange1.1g027061m.g, orange1.1g029530m.g, orange1.1g013446m.g, orange1.1g014368m.g, orange1.1g011976m.g, orange1.1g015500m.g, orange1.1g024948m.g, orange1.1g028924m.g, orange1.1g010437m.g, orange1.1g030351m.g, orange1.1g029795m.g, orange1.1g033711m.g, orange1.1g000487m.g,
orange1.1g042408m.g, orange1.1g048624m.g, orange1.1g002590m.g, orange1.1g035449m.g, orange1.1g046001m.g, orange1.1g003992m.g, orange1.1g018071m.g, orange1.1g039199m.g, orange1.1g026814m.g, orange1.1g045723m.g, orange1.1g030368m.g, orange1.1g013928m.g, orange1.1g008225m.g, orange1.1g032157m.g, orange1.1g038085m.g, orange1.1g017426m.g, orange1.1g048638m.g, orange1.1g003153m.g, orange1.1g038325m.g, orange1.1g026145m.g, orange1.1g010380m.g, orange1.1g021805m.g, orange1.1g017094m.g, orange1.1g027929m.g, orange1.1g003861m.g,
orange1.1g007043m.g, orange1.1g016717m.g, orange1.1g001242m.g, orange1.1g047716m.g, orange1.1g044795m.g, orange1.1g008482m.g, orange1.1g013317m.g, orange1.1g010586m.g, orange1.1g002533m.g, orange1.1g019136m.g, orange1.1g021475m.g, orange1.1g041188m.g, orange1.1g011835m.g, orange1.1g041143m.g, orange1.1g012245m.g, orange1.1g003885m.g, orange1.1g042071m.g, orange1.1g028694m.g, orange1.1g040133m.g, orange1.1g039456m.g, orange1.1g041658m.g, orange1.1g029321m.g, orange1.1g033992m.g, orange1.1g022857m.g, orange1.1g019365m.g,
orange1.1g037790m.g, orange1.1g026575m.g, orange1.1g012871m.g, orange1.1g044543m.g, orange1.1g039268m.g, orange1.1g009462m.g, orange1.1g040815m.g, orange1.1g032156m.g, orange1.1g003241m.g, orange1.1g019985m.g, orange1.1g027705m.g, orange1.1g019288m.g, orange1.1g046248m.g, orange1.1g042278m.g, orange1.1g036001m.g, orange1.1g037312m.g, orange1.1g024658m.g, orange1.1g005666m.g, orange1.1g045025m.g, orange1.1g043063m.g, orange1.1g048461m.g, orange1.1g039694m.g, orange1.1g010845m.g, orange1.1g046701m.g, orange1.1g012227m.g,
orange1.1g026531m.g, orange1.1g031529m.g, orange1.1g019484m.g, orange1.1g026579m.g, orange1.1g002678m.g, orange1.1g030886m.g, orange1.1g007393m.g, orange1.1g019246m.g, orange1.1g042479m.g, orange1.1g016861m.g, orange1.1g046229m.g, orange1.1g025569m.g, orange1.1g027985m.g, orange1.1g036230m.g, orange1.1g041246m.g, orange1.1g040502m.g, orange1.1g032125m.g, orange1.1g024545m.g, orange1.1g035973m.g, orange1.1g037399m.g, orange1.1g015033m.g, orange1.1g021590m.g, orange1.1g043082m.g, orange1.1g044099m.g, orange1.1g044922m.g,
orange1.1g029249m.g, orange1.1g009820m.g, orange1.1g038157m.g, orange1.1g024847m.g, orange1.1g042074m.g, orange1.1g005754m.g, orange1.1g029717m.g, orange1.1g047911m.g, orange1.1g028962m.g, orange1.1g039865m.g, orange1.1g004115m.g, orange1.1g021546m.g, orange1.1g042326m.g, orange1.1g023783m.g, orange1.1g024938m.g, orange1.1g041847m.g, orange1.1g008143m.g, orange1.1g019530m.g, orange1.1g030612m.g, orange1.1g000881m.g, orange1.1g020430m.g, orange1.1g043281m.g, orange1.1g031319m.g, orange1.1g028490m.g, orange1.1g039409m.g,
orange1.1g040459m.g, orange1.1g026416m.g, orange1.1g032375m.g, orange1.1g041781m.g, orange1.1g006957m.g, orange1.1g046220m.g, orange1.1g030971m.g, orange1.1g024193m.g, orange1.1g046783m.g, orange1.1g041742m.g, orange1.1g037667m.g, orange1.1g010937m.g, orange1.1g035996m.g, orange1.1g008609m.g, orange1.1g022907m.g, orange1.1g014174m.g, orange1.1g005243m.g, orange1.1g041543m.g, orange1.1g039842m.g, orange1.1g030766m.g, orange1.1g009481m.g, orange1.1g016387m.g, orange1.1g033069m.g, orange1.1g033239m.g, orange1.1g023074m.g,
orange1.1g005955m.g, orange1.1g041487m.g, orange1.1g039558m.g, orange1.1g023071m.g, orange1.1g015135m.g, orange1.1g024535m.g, orange1.1g030902m.g, orange1.1g026823m.g, orange1.1g040541m.g, orange1.1g006819m.g, orange1.1g031347m.g, orange1.1g029545m.g, orange1.1g013717m.g, orange1.1g038429m.g, orange1.1g009463m.g, orange1.1g009301m.g, orange1.1g012424m.g, orange1.1g011268m.g, orange1.1g039839m.g, orange1.1g013535m.g, orange1.1g034032m.g, orange1.1g011439m.g, orange1.1g034486m.g, orange1.1g008371m.g, orange1.1g023858m.g,
orange1.1g035226m.g, orange1.1g029068m.g, orange1.1g045014m.g, orange1.1g024266m.g, orange1.1g002155m.g, orange1.1g019151m.g, orange1.1g000912m.g, orange1.1g028455m.g, orange1.1g015964m.g, orange1.1g000582m.g, orange1.1g012686m.g, orange1.1g032181m.g, orange1.1g017578m.g, orange1.1g002002m.g, orange1.1g042862m.g, orange1.1g028454m.g, orange1.1g038990m.g, orange1.1g010343m.g, orange1.1g045279m.g, orange1.1g036468m.g, orange1.1g036773m.g, orange1.1g010551m.g, orange1.1g027211m.g, orange1.1g036983m.g, orange1.1g042755m.g,
orange1.1g028726m.g, orange1.1g045303m.g, orange1.1g040328m.g, orange1.1g019454m.g, orange1.1g032555m.g, orange1.1g007916m.g, orange1.1g033046m.g, orange1.1g031973m.g, orange1.1g012924m.g, orange1.1g007456m.g, orange1.1g033262m.g, orange1.1g033661m.g, orange1.1g032059m.g, orange1.1g031458m.g, orange1.1g003034m.g, orange1.1g022973m.g, orange1.1g020389m.g, orange1.1g033354m.g, orange1.1g033250m.g, orange1.1g045666m.g, orange1.1g037279m.g, orange1.1g020211m.g, orange1.1g041001m.g, orange1.1g041992m.g, orange1.1g027763m.g,
orange1.1g016585m.g, orange1.1g029175m.g, orange1.1g003492m.g, orange1.1g028130m.g, orange1.1g047856m.g, orange1.1g004514m.g, orange1.1g004862m.g, orange1.1g012030m.g, orange1.1g047445m.g, orange1.1g001266m.g, orange1.1g037001m.g, orange1.1g041717m.g, orange1.1g032080m.g, orange1.1g019356m.g, orange1.1g015372m.g, orange1.1g040719m.g, orange1.1g032721m.g, orange1.1g015151m.g, orange1.1g020230m.g, orange1.1g047769m.g, orange1.1g000824m.g, orange1.1g030942m.g, orange1.1g026015m.g, orange1.1g025415m.g, orange1.1g010273m.g,
orange1.1g040538m.g, orange1.1g042987m.g, orange1.1g046738m.g, orange1.1g023600m.g, orange1.1g008110m.g, orange1.1g024013m.g, orange1.1g016038m.g, orange1.1g048135m.g, orange1.1g028217m.g, orange1.1g021995m.g, orange1.1g001617m.g, orange1.1g038498m.g, orange1.1g046882m.g, orange1.1g009144m.g, orange1.1g039522m.g, orange1.1g039308m.g, orange1.1g011676m.g, orange1.1g013319m.g, orange1.1g004483m.g, orange1.1g000962m.g, orange1.1g043381m.g, orange1.1g034135m.g, orange1.1g008178m.g, orange1.1g037985m.g, orange1.1g014312m.g,
orange1.1g000985m.g, orange1.1g040741m.g, orange1.1g042951m.g, orange1.1g025523m.g, orange1.1g025311m.g, orange1.1g009323m.g, orange1.1g001119m.g, orange1.1g020273m.g, orange1.1g015091m.g, orange1.1g019437m.g, orange1.1g033096m.g, orange1.1g019393m.g, orange1.1g026432m.g, orange1.1g029693m.g, orange1.1g031371m.g, orange1.1g044248m.g, orange1.1g010500m.g, orange1.1g007569m.g, orange1.1g039237m.g, orange1.1g047819m.g, orange1.1g013626m.g, orange1.1g019293m.g, orange1.1g012537m.g, orange1.1g017332m.g, orange1.1g036938m.g,
orange1.1g030907m.g, orange1.1g014734m.g, orange1.1g033893m.g, orange1.1g027681m.g, orange1.1g026558m.g, orange1.1g015767m.g, orange1.1g047780m.g, orange1.1g046097m.g, orange1.1g045897m.g, orange1.1g033248m.g, orange1.1g026914m.g, orange1.1g035678m.g, orange1.1g019107m.g, orange1.1g009518m.g, orange1.1g044614m.g, orange1.1g007099m.g, orange1.1g041826m.g, orange1.1g015381m.g, orange1.1g009417m.g, orange1.1g029869m.g, orange1.1g012470m.g, orange1.1g047481m.g, orange1.1g001224m.g, orange1.1g011818m.g, orange1.1g025826m.g,
orange1.1g006525m.g, orange1.1g047194m.g, orange1.1g038544m.g, orange1.1g028574m.g, orange1.1g035222m.g, orange1.1g045973m.g, orange1.1g019526m.g, orange1.1g009448m.g, orange1.1g037673m.g, orange1.1g012823m.g, orange1.1g017292m.g, orange1.1g000194m.g, orange1.1g021125m.g, orange1.1g027380m.g, orange1.1g038877m.g, orange1.1g008849m.g, orange1.1g024421m.g, orange1.1g046193m.g, orange1.1g006380m.g, orange1.1g002167m.g, orange1.1g046326m.g, orange1.1g005071m.g, orange1.1g010808m.g, orange1.1g030939m.g, orange1.1g000965m.g,
orange1.1g027531m.g, orange1.1g003896m.g, orange1.1g035659m.g, orange1.1g029853m.g, orange1.1g048718m.g, orange1.1g018508m.g, orange1.1g026868m.g, orange1.1g017724m.g, orange1.1g042002m.g, orange1.1g019948m.g, orange1.1g037121m.g, orange1.1g000370m.g, orange1.1g005111m.g, orange1.1g029277m.g, orange1.1g017862m.g, orange1.1g037152m.g, orange1.1g006103m.g, orange1.1g002842m.g, orange1.1g023325m.g, orange1.1g033582m.g, orange1.1g036900m.g, orange1.1g031556m.g, orange1.1g038447m.g, orange1.1g034815m.g, orange1.1g006659m.g,
orange1.1g015339m.g, orange1.1g019546m.g, orange1.1g017518m.g, orange1.1g032368m.g, orange1.1g007776m.g, orange1.1g003725m.g, orange1.1g007330m.g, orange1.1g034140m.g, orange1.1g028450m.g, orange1.1g006461m.g, orange1.1g019639m.g, orange1.1g047219m.g, orange1.1g001142m.g, orange1.1g026986m.g, orange1.1g038837m.g, orange1.1g026103m.g, orange1.1g038378m.g, orange1.1g035405m.g, orange1.1g032070m.g, orange1.1g020746m.g, orange1.1g029220m.g, orange1.1g026966m.g, orange1.1g024629m.g, orange1.1g035586m.g, orange1.1g011623m.g,
orange1.1g008025m.g, orange1.1g015468m.g, orange1.1g003088m.g, orange1.1g022512m.g, orange1.1g007598m.g, orange1.1g000057m.g, orange1.1g026507m.g, orange1.1g002886m.g, orange1.1g022896m.g, orange1.1g028807m.g, orange1.1g007061m.g, orange1.1g008832m.g, orange1.1g000258m.g, orange1.1g016458m.g, orange1.1g040959m.g, orange1.1g002681m.g, orange1.1g014813m.g, orange1.1g021552m.g, orange1.1g004548m.g, orange1.1g035641m.g, orange1.1g014186m.g, orange1.1g044766m.g, orange1.1g018496m.g, orange1.1g048343m.g, orange1.1g010119m.g,
orange1.1g005032m.g, orange1.1g047011m.g, orange1.1g025429m.g, orange1.1g039568m.g, orange1.1g042180m.g, orange1.1g004881m.g, orange1.1g039995m.g, orange1.1g032817m.g, orange1.1g025479m.g, orange1.1g034332m.g, orange1.1g047074m.g, orange1.1g002068m.g, orange1.1g004974m.g, orange1.1g038762m.g, orange1.1g002378m.g, orange1.1g044262m.g, orange1.1g021672m.g, orange1.1g027336m.g, orange1.1g009232m.g, orange1.1g003273m.g, orange1.1g045501m.g, orange1.1g032863m.g, orange1.1g009429m.g, orange1.1g033937m.g, orange1.1g002079m.g,
orange1.1g031906m.g, orange1.1g019062m.g, orange1.1g007531m.g, orange1.1g046235m.g, orange1.1g026455m.g, orange1.1g015799m.g, orange1.1g047128m.g, orange1.1g011914m.g, orange1.1g019580m.g, orange1.1g033078m.g, orange1.1g012275m.g, orange1.1g005965m.g, orange1.1g006377m.g, orange1.1g014979m.g, orange1.1g035524m.g, orange1.1g048621m.g, orange1.1g027364m.g, orange1.1g036256m.g, orange1.1g043995m.g, orange1.1g046404m.g, orange1.1g016635m.g, orange1.1g031523m.g, orange1.1g029982m.g, orange1.1g047759m.g, orange1.1g024192m.g,
orange1.1g003790m.g, orange1.1g002758m.g, orange1.1g023360m.g, orange1.1g042216m.g, orange1.1g016293m.g, orange1.1g019408m.g, orange1.1g039015m.g, orange1.1g012994m.g, orange1.1g034253m.g, orange1.1g022333m.g, orange1.1g017419m.g, orange1.1g001155m.g, orange1.1g040173m.g, orange1.1g015439m.g, orange1.1g037818m.g, orange1.1g009409m.g, orange1.1g010060m.g, orange1.1g041986m.g, orange1.1g036806m.g, orange1.1g024854m.g, orange1.1g012954m.g, orange1.1g033454m.g, orange1.1g034675m.g, orange1.1g041976m.g, orange1.1g036756m.g,
orange1.1g013166m.g, orange1.1g048398m.g, orange1.1g044913m.g, orange1.1g037230m.g, orange1.1g044218m.g, orange1.1g019165m.g, orange1.1g044733m.g, orange1.1g012489m.g, orange1.1g019926m.g, orange1.1g047980m.g, orange1.1g008214m.g, orange1.1g044391m.g, orange1.1g041121m.g, orange1.1g043888m.g, orange1.1g017901m.g, orange1.1g019829m.g, orange1.1g047808m.g, orange1.1g001729m.g, orange1.1g027680m.g, orange1.1g033826m.g, orange1.1g040402m.g, orange1.1g029792m.g, orange1.1g040120m.g, orange1.1g033401m.g, orange1.1g030884m.g,
orange1.1g022285m.g, orange1.1g044649m.g, orange1.1g006118m.g, orange1.1g025674m.g, orange1.1g019125m.g, orange1.1g019846m.g, orange1.1g009886m.g, orange1.1g001263m.g, orange1.1g025953m.g, orange1.1g004238m.g, orange1.1g045573m.g, orange1.1g007558m.g, orange1.1g024309m.g, orange1.1g008094m.g, orange1.1g020053m.g, orange1.1g022464m.g, orange1.1g016755m.g, orange1.1g022489m.g, orange1.1g042324m.g, orange1.1g042588m.g, orange1.1g046470m.g, orange1.1g013763m.g, orange1.1g015998m.g, orange1.1g030889m.g, orange1.1g034400m.g,
orange1.1g028106m.g, orange1.1g015340m.g, orange1.1g014230m.g, orange1.1g013301m.g, orange1.1g010868m.g, orange1.1g040569m.g, orange1.1g036934m.g, orange1.1g046771m.g, orange1.1g045314m.g, orange1.1g036279m.g, orange1.1g023664m.g, orange1.1g009634m.g, orange1.1g006771m.g, orange1.1g018428m.g, orange1.1g036427m.g, orange1.1g032674m.g, orange1.1g039681m.g, orange1.1g019319m.g, orange1.1g041965m.g, orange1.1g024842m.g, orange1.1g008649m.g, orange1.1g046971m.g, orange1.1g010864m.g, orange1.1g030768m.g, orange1.1g041609m.g,
orange1.1g035407m.g, orange1.1g042201m.g, orange1.1g010138m.g, orange1.1g019964m.g, orange1.1g045213m.g, orange1.1g024860m.g, orange1.1g000497m.g, orange1.1g018655m.g, orange1.1g032498m.g, orange1.1g002488m.g, orange1.1g025681m.g, orange1.1g013629m.g, orange1.1g038568m.g, orange1.1g005373m.g, orange1.1g002041m.g, orange1.1g041893m.g, orange1.1g029334m.g, orange1.1g035258m.g, orange1.1g023081m.g, orange1.1g010855m.g, orange1.1g042689m.g, orange1.1g003708m.g, orange1.1g033599m.g, orange1.1g048799m.g, orange1.1g030842m.g,
orange1.1g014116m.g, orange1.1g002835m.g, orange1.1g023171m.g, orange1.1g023837m.g, orange1.1g017479m.g, orange1.1g002379m.g, orange1.1g028653m.g, orange1.1g005440m.g, orange1.1g011329m.g, orange1.1g017129m.g, orange1.1g022614m.g, orange1.1g004453m.g, orange1.1g032876m.g, orange1.1g007982m.g, orange1.1g048582m.g, orange1.1g027063m.g, orange1.1g009380m.g, orange1.1g024490m.g, orange1.1g040744m.g, orange1.1g008567m.g, orange1.1g044409m.g, orange1.1g021203m.g, orange1.1g048267m.g, orange1.1g022473m.g, orange1.1g025261m.g,
orange1.1g016091m.g, orange1.1g023008m.g, orange1.1g011833m.g, orange1.1g040711m.g, orange1.1g014221m.g, orange1.1g038285m.g, orange1.1g019662m.g, orange1.1g034651m.g, orange1.1g024565m.g, orange1.1g024230m.g, orange1.1g042312m.g, orange1.1g034703m.g, orange1.1g048050m.g, orange1.1g034887m.g, orange1.1g006243m.g, orange1.1g007253m.g, orange1.1g042058m.g, orange1.1g028509m.g, orange1.1g042912m.g, orange1.1g003196m.g, orange1.1g044730m.g, orange1.1g031707m.g, orange1.1g018201m.g, orange1.1g011186m.g, orange1.1g039445m.g,
orange1.1g025092m.g, orange1.1g031370m.g, orange1.1g037140m.g, orange1.1g032691m.g, orange1.1g047907m.g, orange1.1g029400m.g, orange1.1g032269m.g, orange1.1g032219m.g, orange1.1g018954m.g, orange1.1g022238m.g, orange1.1g005861m.g, orange1.1g025532m.g, orange1.1g043859m.g, orange1.1g043825m.g, orange1.1g017631m.g, orange1.1g037808m.g, orange1.1g016640m.g, orange1.1g043542m.g, orange1.1g009872m.g, orange1.1g029496m.g, orange1.1g012038m.g, orange1.1g006717m.g, orange1.1g040072m.g, orange1.1g003661m.g, orange1.1g020010m.g,
orange1.1g023091m.g, orange1.1g025623m.g, orange1.1g011041m.g, orange1.1g017173m.g, orange1.1g031792m.g, orange1.1g018651m.g, orange1.1g041662m.g, orange1.1g028961m.g, orange1.1g020109m.g, orange1.1g025548m.g, orange1.1g008986m.g, orange1.1g010102m.g, orange1.1g009563m.g, orange1.1g001012m.g, orange1.1g025880m.g, orange1.1g012677m.g, orange1.1g045037m.g, orange1.1g029752m.g, orange1.1g032245m.g, orange1.1g029497m.g, orange1.1g012436m.g, orange1.1g008238m.g, orange1.1g001690m.g, orange1.1g013728m.g, orange1.1g041178m.g,
orange1.1g000113m.g, orange1.1g010716m.g, orange1.1g048191m.g, orange1.1g007540m.g, orange1.1g016323m.g, orange1.1g019841m.g, orange1.1g018944m.g, orange1.1g009183m.g, orange1.1g012383m.g, orange1.1g023210m.g, orange1.1g004037m.g, orange1.1g025129m.g, orange1.1g004592m.g, orange1.1g019162m.g, orange1.1g033186m.g, orange1.1g013591m.g, orange1.1g017014m.g, orange1.1g033540m.g, orange1.1g004045m.g, orange1.1g046540m.g, orange1.1g045040m.g, orange1.1g035825m.g, orange1.1g005187m.g, orange1.1g018270m.g, orange1.1g021509m.g,
orange1.1g045871m.g, orange1.1g009334m.g, orange1.1g021259m.g, orange1.1g042896m.g, orange1.1g000809m.g, orange1.1g009204m.g, orange1.1g045794m.g, orange1.1g033569m.g, orange1.1g030147m.g, orange1.1g027012m.g, orange1.1g017219m.g, orange1.1g027751m.g, orange1.1g044660m.g, orange1.1g012506m.g, orange1.1g023982m.g, orange1.1g034453m.g, orange1.1g022818m.g, orange1.1g014782m.g, orange1.1g031534m.g, orange1.1g031783m.g, orange1.1g038290m.g, orange1.1g042835m.g, orange1.1g009526m.g, orange1.1g031074m.g, orange1.1g009386m.g,
orange1.1g025998m.g, orange1.1g021826m.g, orange1.1g042936m.g, orange1.1g028138m.g, orange1.1g035748m.g, orange1.1g046072m.g, orange1.1g010745m.g, orange1.1g048542m.g, orange1.1g022962m.g, orange1.1g014522m.g, orange1.1g037600m.g, orange1.1g010288m.g, orange1.1g024579m.g, orange1.1g033624m.g, orange1.1g015750m.g, orange1.1g032258m.g, orange1.1g031927m.g, orange1.1g008585m.g, orange1.1g044107m.g, orange1.1g012960m.g, orange1.1g004628m.g, orange1.1g011116m.g, orange1.1g041466m.g, orange1.1g008916m.g, orange1.1g038720m.g,
orange1.1g011775m.g, orange1.1g027259m.g, orange1.1g031984m.g, orange1.1g045536m.g, orange1.1g038211m.g, orange1.1g013320m.g, orange1.1g004923m.g, orange1.1g026049m.g, orange1.1g047006m.g, orange1.1g001109m.g, orange1.1g030333m.g, orange1.1g044762m.g, orange1.1g015428m.g, orange1.1g010751m.g, orange1.1g048501m.g, orange1.1g025985m.g, orange1.1g037701m.g, orange1.1g002276m.g, orange1.1g012488m.g, orange1.1g022116m.g, orange1.1g028177m.g, orange1.1g019193m.g, orange1.1g025356m.g, orange1.1g028035m.g, orange1.1g003206m.g,
orange1.1g016186m.g, orange1.1g023503m.g, orange1.1g026004m.g, orange1.1g025469m.g, orange1.1g039688m.g, orange1.1g033034m.g, orange1.1g010974m.g, orange1.1g041625m.g, orange1.1g013052m.g, orange1.1g039800m.g, orange1.1g047037m.g, orange1.1g044282m.g, orange1.1g041518m.g, orange1.1g015258m.g, orange1.1g027036m.g, orange1.1g007424m.g, orange1.1g006120m.g, orange1.1g035778m.g, orange1.1g045094m.g, orange1.1g011867m.g, orange1.1g003025m.g, orange1.1g032661m.g, orange1.1g040435m.g, orange1.1g025719m.g, orange1.1g046957m.g,
orange1.1g034747m.g, orange1.1g038419m.g, orange1.1g013305m.g, orange1.1g033902m.g, orange1.1g007400m.g, orange1.1g042542m.g, orange1.1g009376m.g, orange1.1g019224m.g, orange1.1g024974m.g, orange1.1g041994m.g, orange1.1g026253m.g, orange1.1g007535m.g, orange1.1g025454m.g, orange1.1g031998m.g, orange1.1g042905m.g, orange1.1g027953m.g, orange1.1g041446m.g, orange1.1g042477m.g, orange1.1g006998m.g, orange1.1g045610m.g, orange1.1g044593m.g, orange1.1g017819m.g, orange1.1g001759m.g, orange1.1g034148m.g, orange1.1g043731m.g,
orange1.1g027699m.g, orange1.1g008458m.g, orange1.1g034543m.g, orange1.1g026346m.g, orange1.1g023910m.g, orange1.1g043582m.g, orange1.1g008384m.g, orange1.1g033116m.g, orange1.1g034581m.g, orange1.1g031237m.g, orange1.1g048685m.g, orange1.1g042091m.g, orange1.1g042538m.g, orange1.1g017171m.g, orange1.1g027501m.g, orange1.1g032342m.g, orange1.1g026214m.g, orange1.1g011331m.g, orange1.1g017956m.g, orange1.1g008295m.g, orange1.1g024467m.g, orange1.1g032746m.g, orange1.1g032658m.g, orange1.1g015769m.g, orange1.1g039882m.g,
orange1.1g015271m.g, orange1.1g002770m.g, orange1.1g033158m.g, orange1.1g021583m.g, orange1.1g006929m.g, orange1.1g006986m.g, orange1.1g002950m.g, orange1.1g016631m.g, orange1.1g007159m.g, orange1.1g041308m.g, orange1.1g001751m.g, orange1.1g021309m.g, orange1.1g014496m.g, orange1.1g004919m.g, orange1.1g035690m.g, orange1.1g043934m.g, orange1.1g027907m.g, orange1.1g033014m.g, orange1.1g041936m.g, orange1.1g009353m.g, orange1.1g029051m.g, orange1.1g004211m.g, orange1.1g031389m.g, orange1.1g047330m.g, orange1.1g020387m.g,
orange1.1g044808m.g, orange1.1g048208m.g, orange1.1g035446m.g, orange1.1g008200m.g, orange1.1g019870m.g, orange1.1g030972m.g, orange1.1g034302m.g, orange1.1g003625m.g, orange1.1g047123m.g, orange1.1g007869m.g, orange1.1g015729m.g, orange1.1g045972m.g, orange1.1g007020m.g, orange1.1g045609m.g, orange1.1g000436m.g, orange1.1g031261m.g, orange1.1g021903m.g, orange1.1g016314m.g, orange1.1g015550m.g, orange1.1g046427m.g, orange1.1g009233m.g, orange1.1g036477m.g, orange1.1g034643m.g, orange1.1g017732m.g, orange1.1g011615m.g,
orange1.1g019871m.g, orange1.1g043124m.g, orange1.1g037574m.g, orange1.1g024445m.g, orange1.1g011415m.g, orange1.1g020159m.g, orange1.1g048530m.g, orange1.1g010664m.g, orange1.1g041622m.g, orange1.1g004568m.g, orange1.1g000234m.g, orange1.1g023192m.g, orange1.1g016457m.g, orange1.1g018021m.g, orange1.1g005620m.g, orange1.1g006772m.g, orange1.1g033512m.g, orange1.1g017106m.g, orange1.1g042911m.g, orange1.1g036337m.g, orange1.1g041795m.g, orange1.1g006466m.g, orange1.1g045999m.g, orange1.1g000973m.g, orange1.1g015442m.g,
orange1.1g030409m.g, orange1.1g042059m.g, orange1.1g009054m.g, orange1.1g027376m.g, orange1.1g037747m.g, orange1.1g010127m.g, orange1.1g034343m.g, orange1.1g015504m.g, orange1.1g018414m.g, orange1.1g010916m.g, orange1.1g046515m.g, orange1.1g027420m.g, orange1.1g047591m.g, orange1.1g032641m.g, orange1.1g046697m.g, orange1.1g022177m.g, orange1.1g010233m.g, orange1.1g016312m.g, orange1.1g029699m.g, orange1.1g004762m.g, orange1.1g038672m.g, orange1.1g035568m.g, orange1.1g013255m.g, orange1.1g012164m.g, orange1.1g022037m.g,
orange1.1g028225m.g, orange1.1g034081m.g, orange1.1g038161m.g, orange1.1g010741m.g, orange1.1g038572m.g, orange1.1g001449m.g, orange1.1g040581m.g, orange1.1g008432m.g, orange1.1g047408m.g, orange1.1g044567m.g, orange1.1g038024m.g, orange1.1g029257m.g, orange1.1g006559m.g, orange1.1g023850m.g, orange1.1g008230m.g

Regulon: orange1.1g014660m.g targets
